Quorum sensing - Nocardia brasiliensis
KEGG pathway nbr02024
Organism: Nocardia brasiliensis (Prokaryotes > Bacteria > Actinomycetota > Nocardia)
Genes are placed on KEGG's reference pathway by orthology. The organism may not use every step.
Class: Cellular Processes > Cellular community - prokaryotes

Genes
- O3I_035355: hypothetical protein [K10915; EC 2.3.-.-]
- luxD (O3I_021595): acyl transferase [K15853; EC 2.3.1.-]
- O3I_021590: LuxE bioluminescence protein [K06046; EC 6.2.1.19]
- O3I_012400: anthranilate synthase component I [K01657; EC 4.1.3.27]
- O3I_036775: anthranilate synthase component I [K01657; EC 4.1.3.27]
- O3I_031110: hypothetical protein [K08642; EC 3.4.24.-]
- O3I_003510: phospho-2-dehydro-3-deoxyheptonate aldolase [K01626; EC 2.5.1.54]
- O3I_007900: phospho-2-dehydro-3-deoxyheptonate aldolase [K01626; EC 2.5.1.54]
- O3I_011520: phospho-2-dehydro-3-deoxyheptonate aldolase [K01626; EC 2.5.1.54]
- O3I_033225: phospho-2-dehydro-3-deoxyheptonate aldolase [K01626; EC 2.5.1.54]
- O3I_033280: phenazine biosynthesis protein PhzD [K20261; EC 3.3.2.15]
- O3I_033275: putative anthranilate synthase [K13063; EC 2.6.1.86]
- O3I_031395: two-component system response regulator [K07667]
- O3I_003125: glutamate decarboxylase [K01580; EC 4.1.1.15]
- O3I_019950: antibiotic biosynthesis monooxygenase domain-containing protein [K11530; EC 5.3.1.32]
- O3I_012520: transporter [K01999]
- O3I_012525: branched-chain amino acid transporter permease protein [K01997]
- O3I_012530: branched-chain amino acid transporter permease component [K01998]
- O3I_012535: branched-chain amino acid transporter ATP-binding protein [K01995]
- O3I_012540: branched-chain amino acid transporter ATP-binding protein [K01996]
- O3I_002905: long-chain-fatty-acid--CoA ligase [K01897; EC 6.2.1.3]
- O3I_016560: putative long-chain-fatty-acid--CoA ligase [K01897; EC 6.2.1.3]
- O3I_016855: AMP-dependent synthetase and ligase [K01897; EC 6.2.1.3]
- O3I_022430: AMP-dependent synthetase and ligase [K01897; EC 6.2.1.3]
- O3I_035605: acyl-CoA synthetase [K01897; EC 6.2.1.3]
- O3I_001785: transcriptional regulator [K10914]
- O3I_015605: methyltransferase [K20331; EC 2.1.1.349]
- O3I_021075: GTP cyclohydrolase-2 [K01497; EC 3.5.4.25]
- O3I_021080: GTP cyclohydrolase II [K01497; EC 3.5.4.25]
- O3I_001835: putative periplasmic dipeptide-binding lipoprotein dppA [K15580]
- O3I_032730: putative periplasmic dipeptide-binding lipoprotein dppA [K15580]
- O3I_033175: dipeptide/oligopeptide ABC transporter periplasmic protein [K15580]
- O3I_033590: putative periplasmic dipeptide-binding lipoprotein dppA [K15580]
- O3I_034015: putative periplasmic dipeptide-binding lipoprotein dppA [K15580]
- O3I_001840: ABC peptide transporter, permease component [K15581]
- O3I_001845: ABC peptide transporter, permease component [K15582]
- O3I_001850: ABC transporter ATP-binding protein [K10823]
- O3I_003230: D,D-dipeptide-binding periplasmic protein ddpA [K02035]
- O3I_007540: ABC transporter substrate-binding protein [K02035]
- O3I_011615: transporter peptide-binding protein [K02035]
- O3I_012885: oligopeptide/dipeptide ABC transporter substrate-binding protein [K02035]
- O3I_013195: family 5 extracellular solute-binding protein [K02035]
- O3I_013200: family 5 extracellular solute-binding protein [K02035]
- O3I_018885: Shy13-oligopeptide binding protein of ABC transporter system [K02035]
- O3I_023180: extracellular solute-binding protein [K02035]
- O3I_023245: protein CalT6 [K02035]
- O3I_023250: extracellular solute-binding protein [K02035]
- O3I_028790: hypothetical protein [K02035]
- O3I_036885: putative peptide ABC transporter solute-binding protein [K02035]
- O3I_003235: oligopeptide ABC transporter permease [K02033]
- O3I_007545: binding-protein-dependent transport systems inner membrane component [K02033]
- O3I_011610: peptide transporter [K02033]
- O3I_012890: dipeptide/oligopeptide ABC transporter permease [K02033]
- O3I_013205: ABC transporter inner membrane protein [K02033]
- O3I_018890: Shy14-ABC transporter permease protein [K02033]
- O3I_036880: putative peptide ABC transporter permease [K02033]
- O3I_003240: dipeptide transport system permease protein dppC [K02034]
- O3I_011605: dipeptide/oligopeptide ABC transporter permease [K02034]
- O3I_012895: ABC transporter permease [K02034]
- O3I_013210: ABC transporter inner membrane protein [K02034]
- O3I_018895: ABC transporter [K02034]
- O3I_036875: ABC transporter [K02034]
- O3I_003245: glutathione import ATP-binding protein GsiA [K02031]
- O3I_010175: ABC transporter-like protein [K02031]
- O3I_011600: ABC transporter ATP-binding protein [K02031]
- O3I_012900: oligopeptide/dipeptide ABC transporter ATPase [K02031]
- O3I_013215: iron ABC transporter ATP-binding protein [K02031]
- O3I_018900: nickel-transporting ATPase [K02031]
- O3I_036870: putative peptide ABC transporter ATP-binding protein [K02031]
- O3I_026890: inner membrane protein translocase component YidC [K03217]
- O3I_042145: inner membrane protein translocase component YidC [K03217]
- secE (O3I_038515): preprotein translocase subunit SecE [K03073]
- O3I_028010: preprotein translocase subunit SecG [K03075]
- secY (O3I_004510): preprotein translocase subunit SecY [K03076]
- secY (O3I_040970): preprotein translocase subunit SecY [K03076]
- O3I_028805: putative SecYEG protein translocase auxillary subunit [K03210]
- O3I_035005: preprotein translocase subunit SecA [K03070; EC 7.4.2.8]
- O3I_031290: cell division protein FtsY [K03110]
- O3I_031265: signal recognition particle protein [K03106; EC 3.6.5.4]
- O3I_010265: phospholipase
